One subsystem of EMBL GEMs Erwinia mallotivora BT MARDI, a genome-scale metabolic model of Erwinia mallotivora BT MARDI: 139 reactions and 89 genes.
The model file names no subsystems; reactions are grouped by the subsystem or pathway that their identifiers have in BiGG, VMH, KEGG or MetaCyc, so a group may be only a fragment of its pathway.

1. 2',3'-cyclic-nucleotide phosphodiesterase (UMP) (periplasm), EC 3.1.4.16
   2',3'-Cyclic UMP + H2O => 3'-UMP + H+  (periplasm)
   Genes: WP_034940031.1

2. 3'-nucleotidase (UMP) (periplasm), EC 3.1.3.6
   3'-UMP + H2O => Phosphate + Uridine  (periplasm)
   Genes: WP_034940031.1

3. 2',3'-cyclic-nucleotide phosphodiesterase (CMP) (periplasm), EC 3.1.4.16
   2',3'-Cyclic CMP + H2O => 3'-cmp + H+  (periplasm)
   Genes: WP_034940031.1

4. 3'-nucleotidase (CMP) (periplasm), EC 3.1.3.6
   3'-cmp + H2O => Cytidine + Phosphate  (periplasm)
   Genes: WP_034940031.1

5. 2',3'-cyclic-nucleotide phosphodiesterase (AMP) (periplasm), EC 3.1.4.16
   2',3'-Cyclic AMP + H2O => 3'-AMP + H+  (periplasm)
   Genes: WP_034940031.1

6. 3'-nucleotidase (AMP) (periplasm), EC 3.1.3.6
   3'-AMP + H2O => Adenosine + Phosphate  (periplasm)
   Genes: WP_034940031.1

7. 2',3'-cyclic-nucleotide phosphodiesterase (GMP) (periplasm), EC 3.1.4.16
   2',3'-Cyclic GMP + H2O => 3'-GMP + H+  (periplasm)
   Genes: WP_034940031.1

8. 3'-nucleotidase (GMP) (periplasm), EC 3.1.3.6
   3'-GMP + H2O => Guanosine + Phosphate  (periplasm)
   Genes: WP_034940031.1

9. Adenylate kinase, EC 2.7.4.3
   AMP + ATP <=> 2 ADP  (cytosol)
   Genes: adk [WP_034937533_1]

10. Adentylate kinase (GTP), EC 2.7.4.4
   AMP + GTP <=> ADP + GDP  (cytosol)
   Genes: adk [WP_034937533_1]

11. Adenylate cyclase, EC 4.6.1.1
   ATP => CAMP + Diphosphate  (cytosol)
   Genes: WP_034938889.1

12. 3',5'-cyclic-nucleotide phosphodiesterase, EC 3.1.4.53
   CAMP + H2O => AMP + H+  (cytosol)
   Genes: WP_034933188.1 or pdeH [WP_034934753_1] or WP_034936570.1 or cpdA [WP_034936935_1]

13. ADPribose diphosphatase, EC 3.6.1.13
   ADPribose + H2O => AMP + 2 H+ + Alpha-D-Ribose 5-phosphate  (cytosol)
   Genes: WP_034934903.1 or WP_034936932.1

14. AMP nucleosidase, EC 3.2.2.4
   AMP + H2O => Adenine + Alpha-D-Ribose 5-phosphate  (cytosol)
   Genes: WP_034935475.1

15. Adenine phosphoribosyltransferase, EC 2.4.2.8
   Adenine + 5-Phospho-alpha-D-ribose 1-diphosphate => AMP + Diphosphate  (cytosol)
   Genes: apt [WP_034933390_1]

16. Purine-nucleoside phosphorylase (Adenosine), EC 2.4.2.1
   Adenosine + Phosphate <=> Adenine + Alpha-D-Ribose 1-phosphate  (cytosol)
   Genes: WP_034939647.1

17. Purine-nucleoside phosphorylase (Deoxyadenosine), EC 2.4.2.1
   Deoxyadenosine + Phosphate <=> 2-Deoxy-D-ribose 1-phosphate + Adenine  (cytosol)
   Genes: WP_034939647.1

18. Deoxyuridine phosphorylase, EC 2.4.2.4
   Deoxyuridine + Phosphate <=> 2-Deoxy-D-ribose 1-phosphate + Uracil  (cytosol)
   Genes: WP_034939643.1 or WP_034939647.1

19. Purine-nucleoside phosphorylase (Deoxyguanosine), EC 2.4.2.4
   Deoxyguanosine + Phosphate <=> 2-Deoxy-D-ribose 1-phosphate + Guanine  (cytosol)
   Genes: WP_034939647.1

20. Purine-nucleoside phosphorylase (Deoxyinosine), EC 2.4.2.4
   Deoxyinosine + Phosphate <=> 2-Deoxy-D-ribose 1-phosphate + Hypoxanthine  (cytosol)
   Genes: WP_034939647.1

21. Thymidine phosphorylase, EC 2.4.2.4
   Phosphate + Thymidine <=> 2-Deoxy-D-ribose 1-phosphate + Thymine  (cytosol)
   Genes: WP_034939643.1

22. Hypoxanthine dehydrogenase, EC 1.17.1.4
   H2O + Hypoxanthine + NAD+ => H+ + NADH + Xanthine  (cytosol)
   Genes: WP_034934318.1 or WP_084276178.1 or (WP_034935940.1 and WP_034935941.1)

23. Purine-nucleoside phosphorylase (Xanthosine), EC 2.4.2.1
   Phosphate + Xanthosine <=> Alpha-D-Ribose 1-phosphate + Xanthine  (cytosol)
   Genes: WP_034939647.1

24. Purine-nucleoside phosphorylase (Guanosine), EC 2.4.2.15
   Guanosine + Phosphate <=> Guanine + Alpha-D-Ribose 1-phosphate  (cytosol)
   Genes: WP_034939647.1

25. Guanine deaminase, EC 3.5.4.3
   Guanine + H+ + H2O => Ammonium + Xanthine  (cytosol)
   Genes: WP_034935939.1 or WP_084276204.1

26. Xanthine dehydrogenase, EC 1.17.1.4
   H2O + NAD+ + Xanthine => H+ + NADH + Urate  (cytosol)
   Genes: WP_034933488.1 or WP_034934318.1 or WP_084276178.1 or (WP_034935940.1 and WP_034935941.1)

27. Xanthine phosphoribosyltransferase, EC 2.4.2.8
   5-Phospho-alpha-D-ribose 1-diphosphate + Xanthine => Diphosphate + Xanthosine 5'-phosphate  (cytosol)
   Genes: gpt [WP_034933815_1]

28. 5'-nucleotidase (XMP), EC 3.1.3.5
   H2O + Xanthosine 5'-phosphate => Phosphate + Xanthosine  (cytosol)
   Genes: WP_034937522.1 or WP_034938476.1 or WP_034940733.1

29. Xanthosine hydrolase, EC 3.2.2.1
   H2O + Xanthosine => D-Ribose + Xanthine  (cytosol)
   Genes: WP_034936949.1

30. Guanine phosphoribosyltransferase, EC 2.4.2.8
   Guanine + 5-Phospho-alpha-D-ribose 1-diphosphate => GMP + Diphosphate  (cytosol)
   Genes: gpt [WP_034933815_1] or WP_034937223.1

31. Guanylate kinase (GMP:ATP), EC 2.7.4.8
   ATP + GMP <=> ADP + GDP  (cytosol)
   Genes: WP_034940563.1

32. 5'-nucleotidase (GMP), EC 3.1.3.5
   GMP + H2O => Guanosine + Phosphate  (cytosol)
   Genes: WP_034937522.1 or WP_034938476.1 or WP_034940733.1

33. Guanosine kinase, EC 2.7.1.73
   ATP + Guanosine => ADP + GMP + H+  (cytosol)
   Genes: WP_034937529.1

34. Purine-nucleoside phosphorylase (Inosine), EC 2.4.2.15
   Inosine + Phosphate <=> Hypoxanthine + Alpha-D-Ribose 1-phosphate  (cytosol)
   Genes: WP_034939647.1

35. Hypoxanthine phosphoribosyltransferase (Hypoxanthine), EC 2.4.2.8
   Hypoxanthine + 5-Phospho-alpha-D-ribose 1-diphosphate => IMP + Diphosphate  (cytosol)
   Genes: gpt [WP_034933815_1] or WP_034937223.1

36. 5'-nucleotidase (IMP), EC 3.1.3.5
   H2O + IMP => Inosine + Phosphate  (cytosol)
   Genes: WP_034937522.1 or WP_034938476.1 or WP_034940733.1

37. Inosine hydrolase, EC 3.2.2.8
   H2O + Inosine => Hypoxanthine + D-Ribose  (cytosol)
   Genes: WP_034936949.1

38. Insosine kinase, EC 2.7.1.73
   ATP + Inosine => ADP + H+ + IMP  (cytosol)
   Genes: WP_034937529.1

39. Pyrimidine-nucleoside phosphorylase (uracil), EC 2.4.2.3
   Phosphate + Uridine <=> Alpha-D-Ribose 1-phosphate + Uracil  (cytosol)
   Genes: udp [WP_034938826_1]

40. Pyrimidine oxygenase
   H+ + NADH + O2 + Uracil => NAD+ + Ureidoacrylate peracid  (cytosol)
   Genes: (WP_034936242.1 and rutF [WP_034941049_1]) or (rutF [WP_034941049_1] and WP_034941340.1)

41. Peroxyureidoacrylate hydrolase, EC 3.5.1.110
   H2O + Ureidoacrylate peracid => Carbamate + H+ + Peroxyaminoacrylate  (cytosol)
   Genes: WP_052018966.1

42. Carbamate deaminase, EC 4.2.1.104
   Carbamate + 2 H+ => CO2 + Ammonium  (cytosol)
   Genes: none (spontaneous)

43. Peroxyaminoacrylate reductase
   NADH + Peroxyaminoacrylate => 3-Aminoacrylate + H2O + NAD+  (cytosol)
   Genes: WP_034941041.1

44. 3-aminoacrylate hydrolase, EC 3.5.1.-
   3-Aminoacrylate + H+ + H2O => Malonate semialdehyde + Ammonium  (cytosol)
   Genes: WP_034941044.1

45. Malonic semialdehyde reductase, EC 1.1.1.298
   H+ + Malonate semialdehyde + NADPH => 3-Hydroxypropanoate + NADP+  (cytosol)
   Genes: WP_034935938.1 or WP_034941046.1

46. Uracil phosphoribosyltransferase, EC 2.4.2.9
   5-Phospho-alpha-D-ribose 1-diphosphate + Uracil => Diphosphate + UMP  (cytosol)
   Genes: WP_034932934.1 or WP_034938320.1

47. 5'-nucleotidase (UMP), EC 3.1.3.5
   H2O + UMP => Phosphate + Uridine  (cytosol)
   Genes: WP_034937522.1 or WP_034938476.1 or WP_034938876.1 or WP_034939510.1 or WP_034940733.1

48. Uridine kinase  ATPUridine, EC 2.7.1.48
   ATP + Uridine => ADP + H+ + UMP  (cytosol)
   Genes: WP_034932934.1 or OCH36_RS17215 [WP_034934857_1]

49. UMP kinase, EC 2.7.4.4
   ATP + UMP <=> ADP + UDP  (cytosol)
   Genes: pyrH [WP_034937288_1] or WP_034941166.1

50. Uridine kinase (GTP:Uridine), EC 2.7.1.48
   GTP + Uridine => GDP + H+ + UMP  (cytosol)
   Genes: WP_034932934.1 or OCH36_RS17215 [WP_034934857_1] or udk [WP_034937803_1]

51. Ap4A synthetase, EC 2.7.7
   2 ATP + H+ => P1,P4-Bis(5'-adenosyl) tetraphosphate + Diphosphate  (cytosol)
   Genes: WP_034938621.1

52. Ap4A hydrolase, EC 3.6.1.41
   P1,P4-Bis(5'-adenosyl) tetraphosphate + H2O => 2 ADP + 2 H+  (cytosol)
   Genes: WP_034936422.1

53. ATP amine hydrolysis (spontaneous), EC 3.5.4.18
   ATP + H+ + H2O => ITP + Ammonium  (cytosol)
   Genes: none (spontaneous)

54. Adentylate kinase (ITP)
   AMP + ITP <=> ADP + IDP  (cytosol)
   Genes: adk [WP_034937533_1]

55. Nucleoside-triphosphatase (ITP), EC 3.6.1.5
   H2O + ITP => H+ + IDP + Phosphate  (cytosol)
   Genes: WP_034939701.1 or rsgA [WP_034939940_1]

56. Nucleoside triphosphate pyrophosphorylase (itp), EC 3.6.1.8
   H2O + ITP => H+ + IMP + Diphosphate  (cytosol)
   Genes: WP_034940135.1

57. Cytosine deaminase, EC 3.5.4.1
   Cytosine + H+ + H2O => Ammonium + Uracil  (cytosol)
   Genes: WP_034934874.1 or tadA [WP_034938383_1]

58. Cytidylate kinase (CMP), EC 2.7.4.25
   ATP + CMP <=> ADP + CDP  (cytosol)
   Genes: WP_034941166.1

59. Nucleoside-diphosphate kinase (ATP:CDP), EC 2.7.4.6
   ATP + CDP <=> ADP + CTP  (cytosol)
   Genes: adk [WP_034937533_1] or ndk [WP_034938357_1]

60. Nucleoside-triphosphatase (CTP), EC 3.6.1.5
   CTP + H2O => CDP + H+ + Phosphate  (cytosol)
   Genes: rsgA [WP_034939940_1]

61. Ribonucleoside-diphosphate reductase (CDP), EC 1.17.4.1
   CDP + Reduced thioredoxin => DCDP + H2O + Oxidized thioredoxin  (cytosol)
   Genes: trxA [WP_034938960_1] or WP_034941845.1 or (WP_034938041.1 and nrdB [WP_034938043_1]) or (WP_034938041.1 and nrdB [WP_034938043_1] and trxA [WP_034938960_1]) or (WP_034938041.1 and nrdB [WP_034938043_1] and WP_034941845.1)

62. Cytidylate kinase (dCMP), EC 2.7.4.25
   ATP + DCMP <=> ADP + DCDP  (cytosol)
   Genes: WP_034941166.1

63. Nucleoside-diphosphate kinase (ATP:dCDP), EC 2.7.4.6
   ATP + DCDP <=> ADP + DCTP  (cytosol)
   Genes: adk [WP_034937533_1] or ndk [WP_034938357_1]

64. DCTP deaminase, EC 3.5.4.13
   DCTP + H+ + H2O => DUTP + Ammonium  (cytosol)
   Genes: dcd [WP_034937801_1]

65. DUTP diphosphatase, EC 3.6.1.23
   DUTP + H2O => DUMP + H+ + Diphosphate  (cytosol)
   Genes: dut [WP_034935137_1]

66. 5'-nucleotidase (dUMP), EC 3.1.3.89
   DUMP + H2O => Deoxyuridine + Phosphate  (cytosol)
   Genes: WP_034937522.1 or yfbR [WP_034938118_1] or WP_034938476.1 or WP_034938876.1 or WP_034939510.1

67. Deoxyuridine kinase (ATP:Deoxyuridine), EC 2.7.1.21
   ATP + Deoxyuridine => ADP + DUMP + H+  (cytosol)
   Genes: tdk [WP_034940968_1]

68. Thymidylate synthase, EC 2.1.1.45
   DUMP + 5,10-Methylenetetrahydrofolate => 7,8-Dihydrofolate + DTMP  (cytosol)
   Genes: WP_034938574.1 or WP_034940002.1

69. DTMP kinase, EC 2.7.4.9
   ATP + DTMP <=> ADP + DTDP  (cytosol)
   Genes: tmk [WP_034939301_1]

70. Nucleoside-diphosphate kinase (ATP:dTDP), EC 2.7.4.6
   ATP + DTDP <=> ADP + DTTP  (cytosol)
   Genes: adk [WP_034937533_1] or ndk [WP_034938357_1]

71. Nucleoside triphosphate pyrophosphorylase (dttp), EC 3.6.1.19
   DTTP + H2O => DTMP + H+ + Diphosphate  (cytosol)
   Genes: WP_034938503.1

72. 5'-nucleotidase (dTMP), EC 3.1.3.89
   DTMP + H2O => Phosphate + Thymidine  (cytosol)
   Genes: WP_034937522.1 or yfbR [WP_034938118_1] or WP_034938476.1 or WP_034938876.1 or WP_034939510.1 or WP_034940733.1

73. Thymidine kinase (ATP:thymidine), EC 2.7.1.21
   ATP + Thymidine => ADP + DTMP + H+  (cytosol)
   Genes: tdk [WP_034940968_1]

74. Uridylate kinase (dUMP), EC 2.7.4.9
   ATP + DUMP <=> ADP + DUDP  (cytosol)
   Genes: pyrH [WP_034937288_1]

75. Nucleoside-diphosphate kinase (ATP:dUDP), EC 2.7.4.6
   ATP + DUDP <=> ADP + DUTP  (cytosol)
   Genes: adk [WP_034937533_1] or ndk [WP_034938357_1]

76. Nucleoside triphosphate pyrophosphorylase (dctp), EC 3.6.1.65
   DCTP + H2O => DCMP + H+ + Diphosphate  (cytosol)
   Genes: WP_034938503.1

77. 5'-nucleotidase (dCMP), EC 3.1.3.89
   DCMP + H2O => Deoxycytidine + Phosphate  (cytosol)
   Genes: WP_034937522.1 or yfbR [WP_034938118_1] or WP_034938476.1 or WP_034940733.1

78. Deoxycytidine deaminase, EC 3.5.4.5
   Deoxycytidine + H+ + H2O => Deoxyuridine + Ammonium  (cytosol)
   Genes: cdd [WP_034937852_1]

79. Nucleoside triphosphate pyrophosphorylase (ctp), EC 3.6.1.8
   CTP + H2O => CMP + H+ + Diphosphate  (cytosol)
   Genes: WP_034938503.1

80. Ribonucleoside triphosphate reductase  CTP, EC 1.17.4.2
   CTP + Reduced thioredoxin => DCTP + H2O + Oxidized thioredoxin  (cytosol)
   Genes: nrdD [WP_034936804_1]

81. Ribonucleoside-triphosphate reductase (CTP) (flavodoxin)
   CTP + Flavodoxin (reduced) - obsolete => DCTP + H2O + Flavodoxin (oxidized) - obsolete  (cytosol)
   Genes: (nrdD [WP_034936804_1] and fldB [WP_034938631_1]) or (nrdD [WP_034936804_1] and fldA [WP_034941651_1]) or (WP_034935247.1 and nrdG [WP_034936803_1] and nrdD [WP_034936804_1] and fldB [WP_034938631_1]) or (WP_034935247.1 and nrdG [WP_034936803_1] and nrdD [WP_034936804_1] and fldA [WP_034941651_1])

82. Ribonucleoside-triphosphate reductase (CTP) (flavodoxin)
   CTP + 2 Flavodoxin reduced + 2 H+ => DCTP + 2 Flavodoxin semi oxidized + H2O  (cytosol)
   Genes: (nrdD [WP_034936804_1] and fldB [WP_034938631_1]) or (nrdD [WP_034936804_1] and fldA [WP_034941651_1]) or (WP_034935247.1 and nrdG [WP_034936803_1] and nrdD [WP_034936804_1] and fldB [WP_034938631_1]) or (WP_034935247.1 and nrdG [WP_034936803_1] and nrdD [WP_034936804_1] and fldA [WP_034941651_1])

83. Diguanylate cyclase
   2 GTP => 2 Diphosphate + Cyclic diguanosine monophosphate  (cytosol)
   Genes: ompR [WP_001157751_1] or WP_034935597.1 or WP_034936147.1 or ftsQ [WP_034936345_1] or WP_034936347.1 or WP_034936751.1 or WP_034936995.1 or WP_034939501.1 or WP_052018833.1 or WP_052018837.1 or WP_084276131.1

84. GTP amine hydrolysis (spontaneous)
   GTP + H+ + H2O => Ammonium + XTP  (cytosol)
   Genes: none (spontaneous)

85. Nucleoside triphosphate pyrophosphorylase (xtp), EC 3.6.1.66
   H2O + XTP => H+ + Diphosphate + Xanthosine 5'-phosphate  (cytosol)
   Genes: WP_034940135.1

86. Linear diguanylate phosphodiesterase
   H2O + 5-Phosphoguanylyl(3->5)guanosine => 2 GMP + H+  (cytosol)

87. Nucleoside-diphosphate kinase (ATP:GDP), EC 2.7.4.6
   ATP + GDP <=> ADP + GTP  (cytosol)
   Genes: adk [WP_034937533_1] or ndk [WP_034938357_1]

88. Nucleoside-diphosphate kinase (ATP:UDP), EC 2.7.4.6
   ATP + UDP <=> ADP + UTP  (cytosol)
   Genes: adk [WP_034937533_1] or ndk [WP_034938357_1]

89. Nucleoside triphosphate pyrophosphorylase (utp), EC 3.6.1.8
   H2O + UTP => H+ + Diphosphate + UMP  (cytosol)
   Genes: WP_034938503.1

90. Ribonucleoside triphosphate reductase  UTP, EC 1.17.4.2
   Reduced thioredoxin + UTP => DUTP + H2O + Oxidized thioredoxin  (cytosol)
   Genes: nrdD [WP_034936804_1]

91. Ribonucleoside-triphosphate reductase (UTP) (flavodoxin)
   UTP + Flavodoxin (reduced) - obsolete => DUTP + H2O + Flavodoxin (oxidized) - obsolete  (cytosol)
   Genes: (nrdD [WP_034936804_1] and fldB [WP_034938631_1]) or (nrdD [WP_034936804_1] and fldA [WP_034941651_1]) or (WP_034935247.1 and nrdG [WP_034936803_1] and nrdD [WP_034936804_1] and fldB [WP_034938631_1]) or (WP_034935247.1 and nrdG [WP_034936803_1] and nrdD [WP_034936804_1] and fldA [WP_034941651_1])

92. Ribonucleoside-triphosphate reductase (UTP) (flavodoxin)
   2 Flavodoxin reduced + 2 H+ + UTP => DUTP + 2 Flavodoxin semi oxidized + H2O  (cytosol)
   Genes: (nrdD [WP_034936804_1] and fldB [WP_034938631_1]) or (nrdD [WP_034936804_1] and fldA [WP_034941651_1]) or (WP_034935247.1 and nrdG [WP_034936803_1] and nrdD [WP_034936804_1] and fldB [WP_034938631_1]) or (WP_034935247.1 and nrdG [WP_034936803_1] and nrdD [WP_034936804_1] and fldA [WP_034941651_1])

93. Nicotinate-nucleotide adenylyltransferase, EC 2.7.7.18
   ATP + H+ + Nicotinate D-ribonucleotide <=> Deamino-NAD+ + Diphosphate  (cytosol)
   Genes: WP_084276405.1

94. 5'-nucleotidase (XMP), EC 3.1.3.5
   H2O + Xanthosine 5'-phosphate => Phosphate + Xanthosine  (periplasm)
   Genes: WP_034937522.1

95. 5'-nucleotidase (IMP), EC 3.1.3.5
   H2O + IMP => Inosine + Phosphate  (periplasm)
   Genes: WP_034937522.1

96. 5'-nucleotidase (dIMP) (periplasm)
   DIMP + H2O => Deoxyinosine + Phosphate  (periplasm)
   Genes: WP_034937522.1

97. 5'-nucleotidase (dUMP), EC 3.1.3.89
   DUMP + H2O => Deoxyuridine + Phosphate  (periplasm)
   Genes: WP_034937522.1

98. 5'-nucleotidase (UMP), EC 3.1.3.5
   H2O + UMP => Phosphate + Uridine  (periplasm)
   Genes: WP_034937522.1

99. 5'-nucleotidase (dCMP), EC 3.1.3.89
   DCMP + H2O => Deoxycytidine + Phosphate  (periplasm)
   Genes: WP_034937522.1

100. 5'-nucleotidase (CMP), EC 3.1.3.91
   CMP + H2O => Cytidine + Phosphate  (cytosol)
   Genes: WP_034937522.1 or WP_034938476.1 or WP_034940733.1

101. Cytidine deaminase, EC 3.5.4.5
   Cytidine + H+ + H2O => Ammonium + Uridine  (cytosol)
   Genes: cdd [WP_034937852_1]

102. ATP:cytidine 5'-phosphotransferase, EC 2.7.1.48
   ATP + Cytidine => ADP + CMP + H+  (cytosol)
   Genes: WP_034932934.1

103. Cytidine kinase (GTP), EC 2.7.1.48
   Cytidine + GTP => CMP + GDP + H+  (cytosol)
   Genes: WP_034932934.1 or OCH36_RS17215 [WP_034934857_1] or udk [WP_034937803_1]

104. 5'-nucleotidase (CMP), EC 3.1.3.91
   CMP + H2O => Cytidine + Phosphate  (periplasm)
   Genes: WP_034937522.1

105. 5'-nucleotidase (dTMP), EC 3.1.3.89
   DTMP + H2O => Phosphate + Thymidine  (periplasm)
   Genes: WP_034937522.1

106. 5'-nucleotidase (dAMP), EC 3.1.3.89
   DAMP + H2O => Deoxyadenosine + Phosphate  (periplasm)
   Genes: WP_034937522.1

107. 5'-nucleotidase (AMP), EC 3.1.3.5
   AMP + H2O => Adenosine + Phosphate  (cytosol)
   Genes: WP_034937522.1 or WP_034938476.1 or WP_034940733.1

108. Adenosine deaminase, EC 3.5.4.4
   Adenosine + H+ + H2O => Inosine + Ammonium  (cytosol)
   Genes: WP_034935900.1

109. Adenosine kinase, EC 2.7.1.74
   Adenosine + ATP => ADP + AMP + H+  (cytosol)
   Genes: adk [WP_034937533_1]

110. 5'-nucleotidase (AMP), EC 3.1.3.5
   AMP + H2O => Adenosine + Phosphate  (periplasm)
   Genes: WP_034937522.1

111. 5'-nucleotidase (dGMP), EC 3.1.3.89
   DGMP + H2O => Deoxyguanosine + Phosphate  (periplasm)
   Genes: WP_034937522.1

112. 5'-nucleotidase (GMP), EC 3.1.3.5
   GMP + H2O => Guanosine + Phosphate  (periplasm)
   Genes: WP_034937522.1

113. Nucleoside-triphosphatase (GTP), EC 3.6.5.6
   GTP + H2O => GDP + H+ + Phosphate  (cytosol)
   Genes: rsgA [WP_034939940_1]

114. Nucleoside-triphosphatase (GTP) (periplasm), EC 3.6.5.6
   GTP + H2O => GDP + H+ + Phosphate  (periplasm)
   Genes: WP_034933575.1

115. Nucleoside triphosphate pyrophosphorylase (gtp), EC 3.6.1.8
   GTP + H2O => GMP + H+ + Diphosphate  (cytosol)
   Genes: mutT [WP_034936608_1] or WP_034938503.1

116. Nucleoside triphosphate pyrophosphorylase (atp), EC 3.6.1.8
   ATP + H2O => AMP + H+ + Diphosphate  (cytosol)
   Genes: WP_034938503.1

117. Nucleoside triphosphate tripolyhydrolase
   GTP + H2O => Guanosine + Inorganic triphosphate  (cytosol)
   Genes: dgt [WP_034937271_1]

118. Ribonucleoside-diphosphate reductase (ADP), EC 1.17.4.1
   ADP + Reduced thioredoxin => DADP + H2O + Oxidized thioredoxin  (cytosol)
   Genes: trxA [WP_034938960_1] or WP_034941845.1 or (WP_034938041.1 and nrdB [WP_034938043_1]) or (WP_034938041.1 and nrdB [WP_034938043_1] and trxA [WP_034938960_1]) or (WP_034938041.1 and nrdB [WP_034938043_1] and WP_034941845.1)

119. Deoxyadenylate kinase, EC 2.7.4.3
   ATP + DAMP <=> ADP + DADP  (cytosol)
   Genes: WP_034936914.1 or adk [WP_034937533_1]

120. Nucleoside-diphosphate kinase (ATP:dADP), EC 2.7.4.6
   ATP + DADP <=> ADP + DATP  (cytosol)
   Genes: adk [WP_034937533_1] or ndk [WP_034938357_1]

121. DATP amine hydrolysis (spontaneous)
   DATP + H+ + H2O => DITP + Ammonium  (cytosol)
   Genes: none (spontaneous)

122. Nucleoside triphosphate pyrophosphorylase (ditp), EC 3.6.1.66
   DITP + H2O => DIMP + H+ + Diphosphate  (cytosol)
   Genes: WP_034940135.1

123. 5'-nucleotidase (dIMP)
   DIMP + H2O => Deoxyinosine + Phosphate  (cytosol)
   Genes: yfbR [WP_034938118_1] or WP_034938476.1

124. Nucleoside triphosphate pyrophosphorylase (datp), EC 3.6.1.19
   DATP + H2O => DAMP + H+ + Diphosphate  (cytosol)
   Genes: WP_034935808.1 or WP_034938503.1

125. 5'-nucleotidase (dAMP), EC 3.1.3.89
   DAMP + H2O => Deoxyadenosine + Phosphate  (cytosol)
   Genes: WP_034937522.1 or yfbR [WP_034938118_1] or WP_034938476.1 or WP_034940733.1

126. Deoxyadenosine deaminase, EC 3.5.4.4
   Deoxyadenosine + H+ + H2O => Deoxyinosine + Ammonium  (cytosol)
   Genes: WP_034935900.1

127. Ribonucleoside-diphosphate reductase (GDP), EC 1.17.4.1
   GDP + Reduced thioredoxin => DGDP + H2O + Oxidized thioredoxin  (cytosol)
   Genes: trxA [WP_034938960_1] or WP_034941845.1 or (WP_034938041.1 and nrdB [WP_034938043_1]) or (WP_034938041.1 and nrdB [WP_034938043_1] and trxA [WP_034938960_1]) or (WP_034938041.1 and nrdB [WP_034938043_1] and WP_034941845.1)

128. Deoxyguanylate kinase (dGMP:ATP), EC 2.7.4.8
   ATP + DGMP <=> ADP + DGDP  (cytosol)
   Genes: WP_034940563.1

129. Nucleoside-diphosphate kinase (ATP:dGDP), EC 2.7.4.6
   ATP + DGDP <=> ADP + DGTP  (cytosol)
   Genes: adk [WP_034937533_1] or ndk [WP_034938357_1]

130. Nucleoside triphosphate pyrophosphorylase (dgtp), EC 3.6.1.19
   DGTP + H2O => DGMP + H+ + Diphosphate  (cytosol)
   Genes: mutT [WP_034936608_1] or WP_034938503.1

131. 5'-nucleotidase (dGMP), EC 3.1.3.89
   DGMP + H2O => Deoxyguanosine + Phosphate  (cytosol)
   Genes: WP_034937522.1 or yfbR [WP_034938118_1] or WP_034938476.1 or WP_034940733.1

132. Nucleoside triphosphate tripolyhydrolase, EC 3.1.5.1
   DGTP + H2O => Deoxyguanosine + Inorganic triphosphate  (cytosol)
   Genes: dgt [WP_034937271_1]

133. Ribonucleoside-diphosphate reductase (UDP), EC 1.17.4.1
   Reduced thioredoxin + UDP => DUDP + H2O + Oxidized thioredoxin  (cytosol)
   Genes: trxA [WP_034938960_1] or WP_034941845.1 or (WP_034938041.1 and nrdB [WP_034938043_1]) or (WP_034938041.1 and nrdB [WP_034938043_1] and trxA [WP_034938960_1]) or (WP_034938041.1 and nrdB [WP_034938043_1] and WP_034941845.1)

134. Ribonucleoside triphosphate reductase  ATP, EC 1.17.4.2
   ATP + Reduced thioredoxin => DATP + H2O + Oxidized thioredoxin  (cytosol)
   Genes: nrdD [WP_034936804_1]

135. Ribonucleoside-triphosphate reductase (ATP) (flavodoxin)
   ATP + Flavodoxin (reduced) - obsolete => DATP + H2O + Flavodoxin (oxidized) - obsolete  (cytosol)
   Genes: (nrdD [WP_034936804_1] and fldB [WP_034938631_1]) or (nrdD [WP_034936804_1] and fldA [WP_034941651_1]) or (WP_034935247.1 and nrdG [WP_034936803_1] and nrdD [WP_034936804_1] and fldB [WP_034938631_1]) or (WP_034935247.1 and nrdG [WP_034936803_1] and nrdD [WP_034936804_1] and fldA [WP_034941651_1])

136. Ribonucleoside-triphosphate reductase (ATP) (flavodoxin)
   ATP + 2 Flavodoxin reduced + 2 H+ => DATP + 2 Flavodoxin semi oxidized + H2O  (cytosol)
   Genes: (nrdD [WP_034936804_1] and fldB [WP_034938631_1]) or (nrdD [WP_034936804_1] and fldA [WP_034941651_1]) or (WP_034935247.1 and nrdG [WP_034936803_1] and nrdD [WP_034936804_1] and fldB [WP_034938631_1]) or (WP_034935247.1 and nrdG [WP_034936803_1] and nrdD [WP_034936804_1] and fldA [WP_034941651_1])

137. Ribonucleoside triphosphate reductase  GTP, EC 1.17.4.2
   GTP + Reduced thioredoxin => DGTP + H2O + Oxidized thioredoxin  (cytosol)
   Genes: nrdD [WP_034936804_1]

138. Ribonucleoside-triphosphate reductase (GTP) (flavodoxin)
   GTP + Flavodoxin (reduced) - obsolete => DGTP + H2O + Flavodoxin (oxidized) - obsolete  (cytosol)
   Genes: (nrdD [WP_034936804_1] and fldB [WP_034938631_1]) or (nrdD [WP_034936804_1] and fldA [WP_034941651_1]) or (WP_034935247.1 and nrdG [WP_034936803_1] and nrdD [WP_034936804_1] and fldB [WP_034938631_1]) or (WP_034935247.1 and nrdG [WP_034936803_1] and nrdD [WP_034936804_1] and fldA [WP_034941651_1])

139. Ribonucleoside-triphosphate reductase (GTP) (flavodoxin)
   2 Flavodoxin reduced + GTP + 2 H+ => DGTP + 2 Flavodoxin semi oxidized + H2O  (cytosol)
   Genes: (nrdD [WP_034936804_1] and fldB [WP_034938631_1]) or (nrdD [WP_034936804_1] and fldA [WP_034941651_1]) or (WP_034935247.1 and nrdG [WP_034936803_1] and nrdD [WP_034936804_1] and fldB [WP_034938631_1]) or (WP_034935247.1 and nrdG [WP_034936803_1] and nrdD [WP_034936804_1] and fldA [WP_034941651_1])

Genes: WP_034940031.1, WP_034941044.1, WP_034935900.1, adk, WP_034938889.1, WP_034934903.1, WP_034936932.1, apt, WP_034935475.1, WP_034936422.1, WP_034938621.1, WP_034934874.1, tadA, cdd, WP_034932934.1, OCH36_RS17215, udk, WP_034941166.1, WP_034936914.1, dcd, WP_034940563.1, ompR, WP_034935597.1, WP_034936147.1, ftsQ, WP_034936347.1, WP_034936751.1, WP_034936995.1, WP_034939501.1, WP_052018833.1, WP_052018837.1, WP_084276131.1, tmk, tdk, WP_034939643.1, WP_034939647.1, dut, WP_034937529.1, WP_034935939.1, WP_084276204.1, gpt, WP_034937223.1, WP_034934318.1, WP_084276178.1, WP_034935940.1, WP_034935941.1, WP_034936949.1, WP_034935938.1, WP_034941046.1, ndk, WP_084276405.1, WP_034937522.1, yfbR, WP_034938476.1, WP_034938876.1, WP_034939510.1, WP_034940733.1, WP_034939701.1, rsgA, WP_034933575.1, mutT, WP_034938503.1, WP_034940135.1, WP_034935808.1, dgt, WP_034933188.1, pdeH, WP_034936570.1, cpdA, WP_034941041.1, udp, WP_034936242.1, rutF, WP_034941340.1, trxA, WP_034941845.1, WP_034938041.1, nrdB, nrdD, fldB, fldA, WP_034935247.1, nrdG, WP_034938574.1, WP_034940002.1, pyrH, WP_034938320.1, WP_052018966.1, WP_034933488.1

Subsystem: Nucleotide Salvage Pathway